Target: SLC22A9
Organism: Homo sapiens
Evidence: text mining, prediction, high-throughput screens or automatic expansion of pathway diagrams; not curated as such by hand
Identifier: Q8IVM8
Protein name: Organic anion transporter 7

Text-mined or predicted regulation:
- Transcription factors without a cited paper, each regulates transcription of SLC22A9: CEBPA [HOCOMOCO, JASPAR, PAZAR, DoRothEA confidence C]; CTCF, E2F1, EGR1 [PAZAR, DoRothEA confidence D]; HNF4A [HOCOMOCO, PAZAR, DoRothEA confidence C]